Exchange/demand reaction in Edwardsiella tarda EIB202
Subsystem of AGORA2 Edwardsiella tarda EIB202, a genome-scale metabolic model of Edwardsiella tarda EIB202, version 2.01. It holds 517 reactions and 114 genes.

- ATP + H2O -> ADP + H+ + phosphate in the cytosol. Demand for ATP, Cytosolic, no gene assigned.
- -> DNA replication in the cytosol. DNA replication, encoded by (ETAE_RS10790 or gyrA) and (ETAE_RS05150 or ETAE_RS00005) and ETAE_RS04825 and ETAE_RS00975 and (topA or WP_012850362.1 or ETAE_RS16720 or ETAE_RS07315) and unknown genes and (ETAE_RS02180 or dnaG or L1P05_RS16395) and ETAE_RS12290 and unknown gene and ETAE_RS00980 and ETAE_RS14775 and unknown gene and ETAE_RS00010 and unknown genes and ETAE_RS16005 and ETAE_RS05370 and unknown gene and ETAE_RS03635 and (ETAE_RS00020 or gyrB) and ETAE_RS00580 and ETAE_RS09735.
- -> Protein biosynthesis in the cytosol. Protein biosynthesis, encoded by ETAE_RS00290 and ETAE_RS15030 and ETAE_RS01740 and ETAE_RS15090 and ETAE_RS08500 and ETAE_RS12280 and ETAE_RS00850 and ETAE_RS06715 and ETAE_RS01860 and unknown gene and ETAE_RS01960 and ETAE_RS15020 and ETAE_RS07960 and ETAE_RS00845 and ETAE_RS15060 and ETAE_RS02485 and ETAE_RS15000 and ETAE_RS00855 and ETAE_RS15040 and ETAE_RS14955 and ETAE_RS03670 and ETAE_RS15070 and ETAE_RS12535 and ETAE_RS10200 and ETAE_RS15010 and ETAE_RS14940 and ETAE_RS05615 and ETAE_RS15015 and ETAE_RS14995 and unknown gene and ETAE_RS13345 and ETAE_RS15035 and ETAE_RS01750 and ETAE_RS02810 and ETAE_RS17675 and ETAE_RS16000 and ETAE_RS08515 and ETAE_RS15085 and ETAE_RS02820 and ETAE_RS15055 and ETAE_RS01755 and ETAE_RS00285 and unknown gene and ETAE_RS13265 and ETAE_RS13020 and ETAE_RS14960 and (ETAE_RS10865 or ETAE_RS15185) and ETAE_RS00060 and ETAE_RS15005 and ETAE_RS14970 and ETAE_RS05415 and ETAE_RS14950 and ETAE_RS02480 and ETAE_RS15045 and ETAE_RS09785 and ETAE_RS15050 and ETAE_RS08505 and ETAE_RS06760 and (fmt or ETAE_RS14905) and unknown gene and ETAE_RS15065 and ETAE_RS14980 and ETAE_RS02185 and ETAE_RS14975 and ETAE_RS00065 and ETAE_RS03560 and ETAE_RS15025 and ETAE_RS01855 and (ETAE_RS09145 or ETAE_RS17625) and ETAE_RS08510 and ETAE_RS08525 and ETAE_RS13280 and ETAE_RS14395 and ETAE_RS14990 and ETAE_RS13660 and ETAE_RS05880 and ETAE_RS14985.
- -> RNA transcription in the cytosol. RNA transcription, encoded by ETAE_RS14945 and (ETAE_RS17670 or rnpA) and ETAE_RS00865 and ETAE_RS11210 and ETAE_RS00860 and (ETAE_RS02175 or rpoD) and (rnc or ETAE_RS12660) and unknown gene and ETAE_RS02210 and unknown genes and ETAE_RS13270 and (ETAE_RS01940 or nusA).
Boundary reactions, cytosol, leaves the system: 4-Hydroxy-benzyl alcohol; 5-deoxyribose; 5-Methylthio-D-ribose; S-Adenosyl-4-methylthio-2-oxobutanoate; Hydroquinone; Sodium; Biotin; 5-Deoxyadenosine; KDO(2)-lipid IV(A) with laurate.
Boundary reactions, cytosol, both ways: 4,5-dihydroxy-2,3-pentanedione; Produced biomass; Sulfur.
Boundary reactions, extracellular space, both ways: 1,5-Diaminopentane; 1-hydroxy S-ibuprofen; 1-hydroxy S-ibuprofen-glucuronide; 1-OH-midazolam-glucuronide; 1-OH-midazolam; 2-Demethylmenaquinone 8; 2-hydroxy-atorvastatin-acid / ortho-hydroxy-atorvastatin acid; 2-hydroxy-atorvastatin-acyl-glucuronide; 2-hydroxy-atorvastatin-lactone / ortho-hydroxy-atorvastatin lactone; 2-hydroxy-atorvastatin-lactone-glucuronide; 2-hydroxy-S-ibuprofen; 2-hydroxy S-ibuprofen-glucuronide; 2-Hydroxycarbamazepine; 2-Hydroxy Carbamazepine Glucuronide; 2-Hydroxymetronidazole; 2-Hydroxymetronidazole Glucuronide; L-dopa; 3-hydroxy S-ibuprofen; 3-hydroxy S-ibuprofen-glucuronide; 3-methoxy-acetaminophen; 3-Hydroxycarbamazepine; 3-Hydroxy Carbamazepine Glucuronide; 3-Hydroxydesloratadine; 3-Hydroxydesloratadine Glucuronide; 3-Hydroxy N-Desethylamiodarone (3-Hydroxy_MDEA) (M8); 3-Hydroxy N-Desethylamiodarone Glucuronide (3-Hydroxy_MDEA_Glc) (M15); 3-Hydroxymorphinan; 3-Hydroxymorphinan O-Glucuronide; 4-Aminobutanoate; 4-Dehydroxytempol; 4-Dehydroxytempol 1-O-Glucuronide; 4-OH-midazolam-glucuronide; 4-Hydroxydiclofenac; 4-Hydroxydiclofenac Glucuronide; 4-Hydroxybenzyl Ketoprofen; 4-Hydroxybenzyl Ketoprofen Glucuronide; 4-Hydroxy Levamisole (M1); 4-Hydroxy Levamisole Glucuronide; 4-Hydroxymethamphetamine; 4-Hydroxymethamphetamine Glucuronide; 4-Hydroxypropanolol; 4-Hydroxypropranolol Glucuronide; 4-Hydroxytriazolam; 4-Hydroxy Triazolam Glucuronide; 4-Hydroxyvoriconazole; 4-Hydroxyvoriconazole Glucuronide; 4-OH-midazolam; 5-Fluorouracil; 5-Hydroxy-Sulfapyridine; 5-Hydroxy-Sulfapyridine-O-Glucuronide; 5-hydroxy-fluvastatin; 5-hydroxy-fluvastatin-glucuronide; 6-beta-OH-gliclazide; 6-beta-OH-gliclazide-glucuronide; 6-hydroxy-fluvastatin; 6-hydroxy-fluvastatin-glucuronide; 7-beta-OH-gliclazide; 7-beta-OH-gliclazide-glucuronide; 7-hydroxy-Efavirenz; 7-hydroxy-Efavirenz Glucuronide; 8,14-Dihydroxyefavirenz; 8,14-Dihydroxyefavirenz Glucuronide; 8-hydroxy-Efavirenz; 8-hydroxy-Efavirenz Glucuronide; chenodeoxycholate; N-Hydroxylated Phenacetin; N-Hydroxylated Phenacetin Glucuronide; R-6-Hydroxywarfarin; R-6-Hydroxywarfarin Glucuronate; R-7-Hydroxywarfarin; R-7-Hydroxy Warfarin Glucuronate; R-8-Hydroxywarfarin; R-8-Hydroxywarfarin Glucuronate; S-4-Hydroxywarfarin; S-4-Hydroxywarfarin Glucuronate; S-6-Hydroxywarfarin; S-6-Hydroxywarfarin Glucuronate; Acetate; Acetyl 4-Aminobenzoylglycine; Acetyl 4-Aminobenzoylglycine Glucuronide; Acetoacetate; Acetaldehyde; N-acetyl-D-glucosamine; acetaminophen/ paracetamol; Acetaminophen Glucuronide; Acetaminophen glucuronide; Adenine; Adenosine; Adenosylcobalamin; 2-Oxoglutarate; D-alanine; L-alanine; L-alanyl-L-aspartate; L-alanyl-L-glutamine; L-alanyl-L-glutamate; L-alanylglycine; L-alanyl-L-histidine; L-alanyl-L-leucine; L-alanyl-L-threonine; Allantoin; 4-Hydroxyalprazolam; 4-Hydroxyalprazolam Glucuronide; Alpha-Hydroxyalprazolam; Alpha-Hydroxyalprazolam Glucuronide; Desmethylalfentanil (AM14); Desmethylalfentanil Glucuronide (AM14 Glucuronide); AM1c (cyclosporine); AM1c-glucuronide (cyclosporine); N-(4-Hydroxyphenyl)Propanamide (AM5); N-(4-Hydroxyphenyl)Propanamide Glucuronide (AM5 Glucuronide); Desmethylnoralfentanil (AM6); Desmethylnoralfentanil Glucuronide (AM6 Glucuronide); Amiodarone; Carboxylamiodarone (M12); Carboxylamiodarone Glucuronide (M19); Amiodarone Glucuronide (M16); 4-Aminobenzoylglycine; 4-Aminobenzoylglycine Glucuronide; Oxidation Product Of M3 M6; Amantadine M6 Glucuronide; L-arabinose; Arbutin; L-arginine; L-asparagine; L-aspartate; atorvastatin-acid; atorvastatin-acyl-glucuronide / G2; atorvastatin-ether-glucuronide -G1; atorvastatin-lactone; atorvastatin-lactone-ether-glucuronide / G3; (R)-3-hydroxybutyrate; (Bis-(P-Hydroxyphenyl)-Pyridyl-2-Methane; Bis-(P-Hydroxy-Phenyl)-Pyridyl-2-Methane Glucuronide; BILR 355; BILR M10; BILR M12; BILR M14; BILR M15; BILR M16; BILR M7; Bosentan; Bosentan Glucuronide; Butyrate; benzoate; Benzoic Acid Glucuronide; calcium(2+); S-carboxy ibuprofen; S-carboxy ibuprofen glucuronide; Cob(I)alamin; Cob(II)alamin.
Boundary reactions, extracellular space, both ways: Carbamazepine; Carbamazepine Glucuronide; Cadmium; CD6168; CD6168 Glucuronide; L-cysteinylglycine; Chloramphenicol; Chloramphenicol 3-Glucuronide; Choline; Cholate; Citrate; Chloride; Celecoxib; Carboxycelecoxib; Carboxycelecoxib Glucuronide; Celecoxib Glucuronide; Clopidogrel Carboxylic Acid; Clopidogrel Acyl-Beta-D-Glucuronide; Carbon dioxide; Co2+; L-Carnitine; cerivastatin-M1; cerivastatin-M23; cytosine; crotonobetaine; Cu2+; cerivastatin-M1-glucuronide; cerivastatin-M23-glucuronide; L-cysteine; Cytidine; Deaminated Amiodarone (M5); Deaminated Amiodarone Glucuronide (M14); 2-deoxyadenosine; Diclofenac; Diclofenac Acyl Glucuronide; deoxycholic acid; Deoxycytidine; Di-N-Desethylamiodarone (DDEA); Di-N-Desethylamiodarone Glucuronide Conjugate (DDEA_Glc); Desmethylastemizole; Desmethylastemozole Glucuronide; Gemcitabine; 2,2-Difluorodeoxyuridine; glycochenodeoxycholate; Deoxyguanosine; Digoxin; Digoxin 16-Glucuronide; Deoxyinosine; Deleobuvir; Deleobuvir Glucuronide; Dimethyl sulfide; Dimethyl sulfoxide; 5-O-Desmethyl Donepezil; 6-O-Desmethyldonepezil; Donepezil Metabolite M11; Donepezil Metabolite M12; Donepezil Metabolite M13; Donepezil Metabolite M14; Donepezil Metabolite M9; Etravarine Dihydroxylated (M4, M5, M6); Etravarine Dihydroxylated Glucuronide; Dihydroxyvoriconazole; Dihydroxyvoriconazole Glucuronide; Dopamine; 2-deoxy-D-ribose; Deoxyuridine; Dextrorphan; Dextrorphan O-Glucuronide; Efavirenz; Efavirenz Glucuronide; Eltrombopag; Eltrombopag Glucuronide (M2); Eltrombopag M3 (Glucuronide Conjugate); Eltrombopag M4 (Glucuronide Conjugate); Estradiol c; 17beta-estradiol 3-glucosiduronic acid; Estriol c; 16-Glucuronide-estriol; Estrone cytosol; estrone 3-glucosiduronic acid; Ethanol; Ezetimibe; Ezetimibe Glucuronide; 5-Fluorocytosine; Fe2+; Fe3+; Formate; D-Fructose; Fumarate; fluvastatin; fluvstatin-glucuronide; des-isopropyl-dihydro-fluvastatin-tetranor; des-isopropyl-dihydro-fluvastatin-tetranor-glucuronide; D-Galactose; galactitol; D-Galacturonate; D-Glucosamine; gamma-butyrobetaine; glycolaldehyde; glycocholate; glucuronide-conjugate of 3-methoxy-acetaminophen; D-glucose; D-glucuronate; L-glutamine; Galantamine; Galantamine Glucuronide; L-glutamate; Glycine; Glycyl-L-asparagine; Glycyl-L-aspartate; Glycerol; Glycerol 3-phosphate; Gly-Cys; Glycyl-L-glutamine; Glycyl-L-glutamate; Glycylleucine; Glycyl-L-methionine; Glycylphenylalanine; Glycylproline; Glycyl-L-tyrosine; Gemfibrozil; Gemfibrozil 1-O-Beta-Glucuronide; Gemfibrozil M1 (4-Ring Hydroxylated Metabolite); Gemfibrozil M2 (Benzyl Alcohol Metabolite); Gemfibrozil M3 (Benzoic Acid Metabolite); M3 Glucuronide; M2 Glucuronide; M1 Glucuronide; Guanosine; glucuronide-thiomethyl-acetaminophen conjugate; proton; Water; Hydrogen sulfide; Hexadecanoate (n-C16:0); Hg2+; L-histidine; Hesperetin; Hesperetin 3,7-Diglucuronide; Hesperetin 3-O-Glucuronide (Aglycone Of Hesperidin); Hesperetin 3-O-Sulfate; Hesperetin 3-O-Glucuronide 7-Sulfate; Hesperetin 7-O-Glucuronide (Aglycone Of Hesperidin); Hesperetin 7-O-Sulfate; Hesperetin 7-O-Glucuronide 3-Sulfate; Hypoxanthine; ibuprofen-S; ibuprofen acyl glucuronide; L-isoleucine; Indomethacin; Indomethacin Glucuronide.
Boundary reactions, extracellular space, both ways: Indole; Inosine; Indinavir; Indanyl Glucuronide M1; Isosorbide 5-Mononitrate; Isosorbide 5-Mononitrate 2-Beta-D-Glucuronide; potassium; Ketoprofen (2-(3-Benzoylphenyl)Propionic Acid); Ketoprofen Glucuronide; D-lactate; L-lactate; Lactulose; L-leucine; Losartan-E3174/ losartan-M6; Losartan; Losartan-N1-glucuronide; Losartan-M4 (glucuronide derivative); Losartan-N2-glucuronide / Losartan-M7; L-lysine; L-malate; Maltose; Maltohexaose; maltotriose; D-Mannose; mannotriose (beta-1,4); Midazolam; Midazolam Glucuronide; Midazolam-Glucuronide; methanol; D-Methionine; L-methionine; L-methionyl-L-alanine; L-methionine-R-sulfoxide; L-Methionine Sulfoxide; magnesium; Misonidazole; Misonidazole Glucuronide; Mn2+; D-Mannitol; Menaquinone 8; Morphine; Morphine 3-Glucuronide; Morphine 6-Glucuronide; Metronidazole; Metronidazole Beta-D-Glucuronide; Sodium; Nicotinate; Nicotinamide; Ammonium; nickel; NMN; Nitrite; Nitrate; Nisoldipine (M5); Nisoldipine (M5) Glucuronide; Norverapamil; Norverapamil Glucuronide; O2; octadecanoate (n-C18:0); O-Desmethylepigalantamine; O-Desmethylepigalantamine Glucuronide; O-Desmethylgalantamine; O-Desmethylgalantamine Glucuronide; Etravarine Monohydroxylated (M1, M2, M3); Etravarine Monohydroxylated Glucuronide (M7); P-Hydroxyphenobarbital; Phenobarbital O-Glucuronide; Ornithine; Lead; L-phenylalanine; Protoheme; p-hydroxyphenylpropionic acid; 3-(3-Hydroxyphenyl)Propionate Glucuronide; Phenacetin Glucuronide; hydrogenphosphate; Pimelate; (R)-Pantothenate; Diphosphate; Phenylpropanoate; L-proline; Probenecid; Probenecid Acyl Beta-D-Glucuronide; Prontosil; Prontosil Glucuronide; Propranolol; Propranolol Glucuronide; Paroxetine Mi; Paroxetine Mii; Paroxetine Mii Glucuronide; Paroxetine Mi Glucuronide; Putrescine; pitavastatin; pitavastatin-glucuronide; pravastatin; pravastatin glucuronide; Pyruvate; R406; Lactam N-Glucuronide Of R406; R529; Glucuronide R529; R788 (Fostamatinib); Regorafenib; regorafenib-N-ß-glucuronide; Repaglinide; Repaglinide Acyl-Beta-D-Glucuronide; D-ribose; SKF 104557 (N-Despropyl Ropinirole); SKF 104557 Carbamyl Glucuronide; SKF 96990; SKF 96990 Glucuronide; Hydroxy Ropinirole; SKF 89124 Glucuronide; rosuvastatin; rosuvastatin-glucuronide; Salicin; Sb-611855 (Intermediate Of M3); Sb_Y (Intermediate Of M4); D-glucitol; SCH 488128; SCH 57871; SCH 57871 Glucuronide; D-serine; L-serine; Nw 1689 (N-Dealkylated Safinamide); Nw 1689 Acyl Glucuronide; Sulfathiazole; Sulfathiazole Glucuronide; Siroheme; simvastatin-acyl-glucuronide; 2-Sulfamoylacetylphenol; 2-Sulfamoylacetylphenol Glucuronide; simvastatin dihydroxy acid form; SN-38; SN38 glucuronide; sulfate; Spermidine; Sulfinpyrazone; Sulfinpyrazone Glucuronide; Sulfinpyrazone Sulfone; Sulfinpyrazone Sulfone Glucuronide; Sitagliptin; Sitagliptin M3 (Ether Glucuronide Conjugate Of A Hydroxylated Derivative); Sitagliptin M4 (N-Carbomyl Glucuronide Conjugate); Succinate; Sucrose; N-(2-Methyl-3-Chlorophenyl)-Anthranilic Acid; Taurine; taurocholate; taurochenodeoxycholate; Taurodeoxycholic acid.
Boundary reactions, extracellular space, both ways: Troglitazone; Troglitazone Glucuronide; Thiamin; L-threonine; thiomethyl-sulphoxide-conjugate-acetaminophen; Thymidine; Tolfenamic Acid; Tolfenamic Acid 1A; Tolfenamic Acid 1B; Tolfenamic Acid 1X; Tolfenamic Acid 2; Tolfenamic Acid 2A; Tolfenamic Acid 3; Tolfenamic Acid 4; N-(2-Hydroxymethyl-3-Chlorophenyl)-Anthranilic Acid; N-(2-Hydroxymethyl-3-Chloro-4-Hydroxyphenyl)-Anthranilic Acid; N-(2-Formyl-3-Chlorophenyl) Anthranilic Acid; N-(2-Methyl-3- Chloro-4-Hydroxyphenyl)-Anthranilic Acid; Tolfenamic Acid M4A; N-(2-Methyl-3-Chloro-5-Hydroxyphenyl)-Anthranilic Acid; Tolfenamic Acid M5A; Tolfenamic Acid M5B; N-(2-Carboxy-3-Chlorophenyl)-Anthranilic Acid; N-(2-Methyl-3-Chloro-4-Metoxyphenyl)-Anthranilic Acid; Telmisartan; Telmisartan Glucuronide; trimethylamine; thiomethyl-conjugate-acetaminophen; Trimethylamine N-oxide; Tolcapone; Tolcapone N-Acetyl Amino Metabolite; Tolcapone N-Acetyl Amino Glucuronide; Tolcapone Amine Derivative; Tolcapone Amine Glucuronide; Tolcapone 3-Beta-D-Glucuronide; Tempol 1-O-Glucuronide And 4-O-Glucoside; Tempol 4-O-Glucoside; Tempol 4-O-Glucuronide; Tempol Hydroxylamine; Trehalose; L-tryptophan; thiomethyl-sulphoxide-acetaminophen-glucuronide; tetradecanoate (n-C14:0); L-tyrosine; uracil; Urea; Uridine; L-valine; Xanthine; aldehydo-D-xylose; Zinc.

Genes: ETAE_RS10790, gyrA, ETAE_RS05150, ETAE_RS00005, ETAE_RS04825, ETAE_RS00975, topA, WP_012850362.1, ETAE_RS16720, ETAE_RS07315, ETAE_RS02180, dnaG, L1P05_RS16395, ETAE_RS12290, ETAE_RS00980, ETAE_RS14775, ETAE_RS00010, ETAE_RS16005, ETAE_RS05370, ETAE_RS03635, ETAE_RS00020, gyrB, ETAE_RS00580, ETAE_RS09735, ETAE_RS00290, ETAE_RS15030, ETAE_RS01740, ETAE_RS15090, ETAE_RS08500, ETAE_RS12280, ETAE_RS00850, ETAE_RS06715, ETAE_RS01860, ETAE_RS01960, ETAE_RS15020, ETAE_RS07960, ETAE_RS00845, ETAE_RS15060, ETAE_RS02485, ETAE_RS15000, ETAE_RS00855, ETAE_RS15040, ETAE_RS14955, ETAE_RS03670, ETAE_RS15070, ETAE_RS12535, ETAE_RS10200, ETAE_RS15010, ETAE_RS14940, ETAE_RS05615, ETAE_RS15015, ETAE_RS14995, ETAE_RS13345, ETAE_RS15035, ETAE_RS01750, ETAE_RS02810, ETAE_RS17675, ETAE_RS16000, ETAE_RS08515, ETAE_RS15085, ETAE_RS02820, ETAE_RS15055, ETAE_RS01755, ETAE_RS00285, ETAE_RS13265, ETAE_RS13020, ETAE_RS14960, ETAE_RS10865, ETAE_RS15185, ETAE_RS00060, ETAE_RS15005, ETAE_RS14970, ETAE_RS05415, ETAE_RS14950, ETAE_RS02480, ETAE_RS15045, ETAE_RS09785, ETAE_RS15050, ETAE_RS08505, ETAE_RS06760, fmt, ETAE_RS14905, ETAE_RS15065, ETAE_RS14980, ETAE_RS02185, ETAE_RS14975, ETAE_RS00065, ETAE_RS03560, ETAE_RS15025, ETAE_RS01855, ETAE_RS09145, ETAE_RS17625, ETAE_RS08510, ETAE_RS08525, ETAE_RS13280, ETAE_RS14395, ETAE_RS14990, ETAE_RS13660, ETAE_RS05880, ETAE_RS14985, ETAE_RS14945, ETAE_RS17670, rnpA, ETAE_RS00865, ETAE_RS11210, ETAE_RS00860, ETAE_RS02175, rpoD, rnc, ETAE_RS12660, ETAE_RS02210, ETAE_RS13270, ETAE_RS01940, nusA